Pathway: Arginine and proline metabolism - Liberibacter crescens
KEGG pathway lcc00330
Organism: Liberibacter crescens (Prokaryotes > Bacteria > Alphaproteobacteria > Liberibacter)
Projected from a reference pathway through KEGG orthologs, so not all of it need apply to this organism.
Class: Metabolism > Amino acid metabolism

Proline biosynthesis, glutamate => proline (module M00015, complete in this genome)
1) L-Glutamate => L-Glutamyl 5-phosphate. ATP + L-Glutamate <=> ADP + L-Glutamyl 5-phosphate (R00239, EC 2.7.2.11). Catalysed by glutamate 5-kinase: B488_12080.
2) L-Glutamyl 5-phosphate => L-Glutamate 5-semialdehyde. L-Glutamate 5-semialdehyde + Orthophosphate + NADP+ <=> L-Glutamyl 5-phosphate + NADPH + H+ (R03313, EC 1.2.1.41). Catalysed by glutamate-5-semialdehyde dehydrogenase: B488_12090.
3) L-Glutamate 5-semialdehyde <=> (S)-1-Pyrroline-5-carboxylate. L-Glutamate 5-semialdehyde <=> (S)-1-Pyrroline-5-carboxylate + H2O (R03314). Non-enzymatic.
4) (S)-1-Pyrroline-5-carboxylate <=> L-Proline. L-Proline + NADP+ <=> (S)-1-Pyrroline-5-carboxylate + NADPH + H+ (R01251, EC 1.5.1.2). Catalysed by pyrroline-5-carboxylate reductase: B488_12440.

Further reactions
N4-Acetylaminobutanal => 4-Acetamidobutanoate. N4-Acetylaminobutanal + NAD+ + H2O <=> 4-Acetamidobutanoate + NADH + H+ (R05050, EC 1.2.1.3). Catalysed by aldehyde dehydrogenase (NAD+): B488_08390.
(S)-1-Pyrroline-5-carboxylate <=> L-Proline. L-Proline + NAD+ <=> (S)-1-Pyrroline-5-carboxylate + NADH + H+ (R01248, EC 1.5.1.2). Catalysed by pyrroline-5-carboxylate reductase: B488_12440.
L-Ornithine => Putrescine. L-Ornithine <=> Putrescine + CO2 (R00670, EC 4.1.1.17). Catalysed by ornithine decarboxylase: B488_09190.
4-Aminobutyraldehyde => 4-Aminobutanoate. 4-Aminobutyraldehyde + NADP+ + H2O <=> 4-Aminobutanoate + NADPH + H+ (R01986, EC 1.2.1.3). Catalysed by aldehyde dehydrogenase (NAD+): B488_08390.
4-Aminobutyraldehyde => 4-Aminobutanoate. 4-Aminobutyraldehyde + NAD+ + H2O <=> 4-Aminobutanoate + NADH + H+ (R02549, EC 1.2.1.3). Catalysed by aldehyde dehydrogenase (NAD+): B488_08390.
Carboxyspermidine => Spermidine. Carboxyspermidine <=> Spermidine + CO2 (R09081, EC 4.1.1.96). Catalysed by carboxynorspermidine decarboxylase: B488_12960.
Creatinine <=> Creatine. Creatinine + H2O <=> Creatine (R01884, EC 3.5.2.10). Catalysed by creatinine amidohydrolase: B488_11980.
L-1-Pyrroline-3-hydroxy-5-carboxylate => Hydroxyproline. Hydroxyproline + NAD+ <=> L-1-Pyrroline-3-hydroxy-5-carboxylate + NADH + H+ (R03291, EC 1.5.1.2). Catalysed by pyrroline-5-carboxylate reductase: B488_12440.
L-1-Pyrroline-3-hydroxy-5-carboxylate => Hydroxyproline. Hydroxyproline + NADP+ <=> L-1-Pyrroline-3-hydroxy-5-carboxylate + NADPH + H+ (R03293, EC 1.5.1.2). Catalysed by pyrroline-5-carboxylate reductase: B488_12440.
L-erythro-4-Hydroxyglutamate => (4R)-4-Hydroxy-2-oxoglutarate. L-erythro-4-Hydroxyglutamate + 2-Oxoglutarate <=> (4R)-4-Hydroxy-2-oxoglutarate + L-Glutamate (R05052, EC 2.6.1.1). Catalysed by aspartate aminotransferase: B488_11550.
Carboxynorspermidine => Norspermidine. Carboxynorspermidine <=> Norspermidine + CO2 (R09082, EC 4.1.1.96). Catalysed by carboxynorspermidine decarboxylase: B488_12960.

Modules complete in this genome
Proline biosynthesis, glutamate => proline (M00015)
